One subsystem of Cryptococcus neoformans var. grubii H99 (sysyboom/iCNG99), a genome-scale metabolic model of Cryptococcus neoformans: 46 reactions and 15 genes.

1. 10-formyltetrahydrofolate:NADP+ oxidoreductase, EC 1.5.1.6
   NADP+ + H2O + 10-Formyltetrahydrofolate -> Tetrahydrofolate + NADPH + H+ + CO2  (cytoplasm)
   Genes: CNAG_05113 or CNAG_06628

2. 5,6,7,8-tetrahydrofolate:NAD+ oxidoreductase, EC 1.5.1.3
   Tetrahydrofolate + NAD+ <-> NADH + 2 H+ + Dihydrofolate  (cytoplasm)
   Genes: CNAG_04764 or CNAG_04692
   Note: homology;annotation

3. 5,6,7,8-tetrahydrofolate:NADP+ oxidoreductase, EC 1.5.1.3
   NADPH + 2 H+ + Dihydrofolate -> Tetrahydrofolate + NADP+  (cytoplasm)
   Genes: CNAG_04764 or CNAG_04692
   Note: homology;annotation

4. 10-formyltetrahydrofolate:5'-phosphoribosylglycinamide formyltransferase, EC 2.1.2.2
   5'-Phosphoribosylglycinamide + 10-Formyltetrahydrofolate <-> Tetrahydrofolate + 2 H+ + 5'-Phosphoribosyl-N-formylglycinamide  (cytoplasm)
   Genes: CNAG_02795 or CNAG_06314
   Note: homology;annotation

5. 10-Formyltetrahydrofolate:5'-phosphoribosyl-5-amino-4-imidazolecarboxamide formyltransferase, EC 2.1.2.3
   10-Formyltetrahydrofolate + 1-(5'-Phosphoribosyl)-5-amino-4-imidazolecarboxamide <-> Tetrahydrofolate + 1-(5'-Phosphoribosyl)-5-formamido-4-imidazolecarboxamide  (cytoplasm)
   Genes: CNAG_00700
   Note: homology;annotation

6. dihydrofolate:NAD+ oxidoreductase, EC 1.5.1.3
   NAD+ + Dihydrofolate <-> NADH + Folate  (cytoplasm)
   Genes: CNAG_04764 or CNAG_04692
   Note: homology;annotation

7. 5,6,7,8-tetrahydrofolate:NAD+ oxidoreductase, EC 1.5.1.3
   2 NADH + 2 H+ + Folate -> Tetrahydrofolate + 2 NAD+  (cytoplasm)
   Genes: CNAG_04764 or CNAG_04692
   Note: homology;annotation

8. 5,6,7,8-tetrahydrofolate:NADP+ oxidoreductase, EC 1.5.1.3
   2 NADPH + 2 H+ + Folate -> Tetrahydrofolate + 2 NADP+  (cytoplasm)
   Genes: CNAG_04764 or CNAG_04692
   Note: homology;annotation

9. dihydrofolate:NAD+ oxidoreductase, EC 1.5.1.3
   NAD+ + Dihydrofolate <-> NADH + Folate  (cytoplasm)
   Genes: CNAG_04764 or CNAG_04692
   Note: homology;annotation

10. dihydrofolate:NADP+ oxidoreductase, EC 1.5.1.3
   NADP+ + Dihydrofolate <-> NADPH + Folate  (cytoplasm)
   Genes: CNAG_04764 or CNAG_04692
   Note: homology;annotation

11. 5,10-Methylenetetrahydrofolate:dUMP C-methyltransferase, EC 2.1.1.45
   dUMP + 5,10-Methylenetetrahydrofolate -> H+ + dTMP + Dihydrofolate  (nucleus)
   Genes: CNAG_04692
   Note: homology;annotation;merlin

12. 5,6,7,8-tetrahydrofolate:NAD+ oxidoreductase, EC 1.5.1.3
   Tetrahydrofolate + NAD+ <-> NADH + 2 H+ + Dihydrofolate  (nucleus)
   Genes: CNAG_04764 or CNAG_04692
   Note: homology;annotation

13. 5,6,7,8-tetrahydrofolate:NADP+ oxidoreductase, EC 1.5.1.3
   NADPH + 2 H+ + Dihydrofolate -> Tetrahydrofolate + NADP+  (nucleus)
   Genes: CNAG_04764 or CNAG_04692
   Note: homology;annotation

14. dihydrofolate:NADP+ oxidoreductase, EC 1.5.1.3
   NADP+ + Dihydrofolate <-> NADPH + Folate  (nucleus)
   Genes: CNAG_04764 or CNAG_04692
   Note: homology;annotation

15. 5,6,7,8-tetrahydrofolate:NAD+ oxidoreductase, EC 1.5.1.3
   2 NADH + 2 H+ + Folate -> Tetrahydrofolate + 2 NAD+  (nucleus)
   Genes: CNAG_04764 or CNAG_04692
   Note: homology;annotation

16. 5,6,7,8-tetrahydrofolate:NADP+ oxidoreductase, EC 1.5.1.3
   2 NADPH + 2 H+ + Folate -> Tetrahydrofolate + 2 NADP+  (nucleus)
   Genes: CNAG_04764 or CNAG_04692
   Note: homology;annotation

17. 5,10-Methylenetetrahydrofolate:dUMP C-methyltransferase, EC 2.1.1.45
   dUMP + 5,10-Methylenetetrahydrofolate -> H+ + dTMP + Dihydrofolate  (peroxisome)
   Genes: CNAG_04692
   Note: homology;annotation;merlin

18. 5,6,7,8-tetrahydrofolate:NAD+ oxidoreductase, EC 1.5.1.3
   Tetrahydrofolate + NAD+ <-> NADH + 2 H+ + Dihydrofolate  (peroxisome)
   Genes: CNAG_04764 or CNAG_04692
   Note: homology;annotation

19. 5,6,7,8-tetrahydrofolate:NADP+ oxidoreductase, EC 1.5.1.3
   NADPH + 2 H+ + Dihydrofolate -> Tetrahydrofolate + NADP+  (peroxisome)
   Genes: CNAG_04764 or CNAG_04692
   Note: homology;annotation

20. dihydrofolate:NAD+ oxidoreductase, EC 1.5.1.3
   NAD+ + Dihydrofolate <-> NADH + Folate  (peroxisome)
   Genes: CNAG_04764 or CNAG_04692
   Note: homology;annotation

21. 5,6,7,8-tetrahydrofolate:NAD+ oxidoreductase, EC 1.5.1.3
   2 NADH + 2 H+ + Folate -> Tetrahydrofolate + 2 NAD+  (peroxisome)
   Genes: CNAG_04764 or CNAG_04692
   Note: homology;annotation

22. 5,6,7,8-tetrahydrofolate:NADP+ oxidoreductase, EC 1.5.1.3
   2 NADPH + 2 H+ + Folate -> Tetrahydrofolate + 2 NADP+  (peroxisome)
   Genes: CNAG_04764 or CNAG_04692
   Note: homology;annotation

23. dihydrofolate:NADP+ oxidoreductase, EC 1.5.1.3
   NADP+ + Dihydrofolate <-> NADPH + Folate  (peroxisome)
   Genes: CNAG_04764 or CNAG_04692
   Note: homology;annotation

24. 5-Formyltetrahydrofolate cyclo-ligase (ADP-forming), EC 6.3.3.2
   Folinic acid + ATP -> Orthophosphate + ADP + 5,10-Methenyltetrahydrofolate  (cytoplasm)
   Genes: CNAG_00589
   Note: homology;annotation

25. rxn03005, EC 2.1.2.2
   H2O + 5'-Phosphoribosylglycinamide + 5,10-Methenyltetrahydrofolate -> Tetrahydrofolate + 2 H+ + 5'-Phosphoribosyl-N-formylglycinamide  (cytoplasm)
   Genes: CNAG_02795 or CNAG_06314
   Note: homology;annotation

26. 5-Formyltetrahydrofolate cyclo-ligase (ADP-forming), EC 6.3.3.2
   Folinic acid + ATP -> Orthophosphate + ADP + 5,10-Methenyltetrahydrofolate  (nucleus)
   Genes: CNAG_00589
   Note: homology;annotation

27. Formate:tetrahydrofolate ligase (ADP-forming), EC 6.3.4.3
   Tetrahydrofolate + Formate + ATP <-> Orthophosphate + ADP + 10-Formyltetrahydrofolate  (mitochondria)
   Genes: CNAG_07746
   Note: homology;annotation

28. 5,10-Methenyltetrahydrofolate 5-hydrolase (decyclizing), EC 3.5.4.9
   H2O + 5,10-Methenyltetrahydrofolate <-> 10-Formyltetrahydrofolate  (mitochondria)
   Genes: CNAG_07746
   Note: homology;annotation

29. 10-formyltetrahydrofolate:NADP+ oxidoreductase, EC 1.5.1.6
   NADP+ + H2O + 10-Formyltetrahydrofolate -> Tetrahydrofolate + NADPH + H+ + CO2  (mitochondria)
   Genes: CNAG_05113 or CNAG_06628

30. 5,6,7,8-tetrahydrofolate:NAD+ oxidoreductase, EC 1.5.1.3
   Tetrahydrofolate + NAD+ <-> NADH + 2 H+ + Dihydrofolate  (mitochondria)
   Genes: CNAG_04764 or CNAG_04692
   Note: homology;annotation

31. 5,6,7,8-tetrahydrofolate:NADP+ oxidoreductase, EC 1.5.1.3
   NADPH + 2 H+ + Dihydrofolate -> Tetrahydrofolate + NADP+  (mitochondria)
   Genes: CNAG_04764 or CNAG_04692
   Note: homology;annotation

32. 5,10-Methylenetetrahydrofolate:glycine hydroxymethyltransferase, EC 2.1.2.1
   H2O + Glycine + 5,10-Methylenetetrahydrofolate <-> Tetrahydrofolate + L-Serine  (mitochondria)
   Genes: CNAG_04601
   Note: homology;annotation

33. [protein]-S8-aminomethyldihydrolipoyllysine:tetrahydrofolate aminomethyltransferase (ammonia-forming), EC 2.1.2.10
   Tetrahydrofolate + H+ + [Protein]-S8-aminomethyldihydrolipoyllysine <-> Dihydrolipoylprotein + Ammonia + 5,10-Methylenetetrahydrofolate  (mitochondria)
   Genes: CNAG_02818
   Note: homology;annotation

34. 5,10-methylenetetrahydrofolate:NADP+ oxidoreductase, EC 1.5.1.5
   NADP+ + 5,10-Methylenetetrahydrofolate <-> NADPH + H+ + 5,10-Methenyltetrahydrofolate  (mitochondria)
   Genes: CNAG_07746
   Note: homology;annotation

35. S-Aminomethyldihydrolipoylprotein:(6S)-tetrahydrofolate aminomethyltransferase (ammonia-forming), EC 2.1.2.10
   H2O + 5,10-Methenyltetrahydrofolate -> H+ + Folinic acid  (mitochondria)
   Genes: CNAG_02818
   Note: homology;annotation

36. rxn03005, EC 2.1.2.2
   H2O + 5'-Phosphoribosylglycinamide + 5,10-Methenyltetrahydrofolate -> Tetrahydrofolate + 2 H+ + 5'-Phosphoribosyl-N-formylglycinamide  (mitochondria)
   Genes: CNAG_02795 or CNAG_06314
   Note: homology;annotation

37. 10-formyltetrahydrofolate:5'-phosphoribosylglycinamide formyltransferase, EC 2.1.2.2
   5'-Phosphoribosylglycinamide + 10-Formyltetrahydrofolate <-> Tetrahydrofolate + 2 H+ + 5'-Phosphoribosyl-N-formylglycinamide  (mitochondria)
   Genes: CNAG_02795 or CNAG_06314
   Note: homology;annotation

38. dihydrofolate:NAD+ oxidoreductase, EC 1.5.1.3
   NAD+ + Dihydrofolate <-> NADH + Folate  (mitochondria)
   Genes: CNAG_04764 or CNAG_04692
   Note: homology;annotation

39. 5,6,7,8-tetrahydrofolate:NAD+ oxidoreductase, EC 1.5.1.3
   2 NADH + 2 H+ + Folate -> Tetrahydrofolate + 2 NAD+  (mitochondria)
   Genes: CNAG_04764 or CNAG_04692
   Note: homology;annotation

40. 5,6,7,8-tetrahydrofolate:NADP+ oxidoreductase, EC 1.5.1.3
   2 NADPH + 2 H+ + Folate -> Tetrahydrofolate + 2 NADP+  (mitochondria)
   Genes: CNAG_04764 or CNAG_04692
   Note: homology;annotation

41. dihydrofolate:NADP+ oxidoreductase, EC 1.5.1.3
   NADP+ + Dihydrofolate <-> NADPH + Folate  (mitochondria)
   Genes: CNAG_04764 or CNAG_04692
   Note: homology;annotation

42. 10-Formyltetrahydrofolate:L-methionyl-tRNA N-formyltransferase, EC 2.1.2.9
   L-Methionyl-tRNA + 10-Formyltetrahydrofolate -> Tetrahydrofolate + N-Formylmethionyl-tRNA + H+  (mitochondria)
   Genes: CNAG_02123
   Note: homology;annotation

43. 5,10-methylenetetrahydrofolate:NAD+ oxidoreductase, EC 1.5.1.15
   NAD+ + 5,10-Methylenetetrahydrofolate -> NADH + H+ + 5,10-Methenyltetrahydrofolate  (cytoplasm)
   Genes: CNAG_06645
   Note: homology;annotation

44. 5-methyltetrahydrofolate:NADP+ oxidoreductase, EC 1.5.1.20, 1.5.1.53
   NADP+ + 5-Methyltetrahydrofolate -> NADPH + H+ + 5,10-Methylenetetrahydrofolate  (cytoplasm)
   Genes: CNAG_05140 or CNAG_00760
   Note: homology;annotation

45. 5-methyltetrahydrofolate:NAD+ oxidoreductase, EC 1.5.1.20, 1.5.1.54
   NADH + H+ + 5,10-Methylenetetrahydrofolate -> NAD+ + 5-Methyltetrahydrofolate  (cytoplasm)
   Genes: CNAG_05140

46. 5,10-Methylenetetrahydrofolate:dUMP C-methyltransferase, EC 2.1.1.45
   dUMP + 5,10-Methylenetetrahydrofolate -> H+ + dTMP + Dihydrofolate  (cytoplasm)
   Genes: CNAG_04692
   Note: homology;annotation;merlin

Genes: CNAG_07746, CNAG_06645, CNAG_05140, CNAG_00760, CNAG_05113, CNAG_06628, CNAG_04764, CNAG_04692, CNAG_04601, CNAG_02818, CNAG_02795, CNAG_06314, CNAG_02123, CNAG_00700, CNAG_00589

Subsystem: One carbon pool by folate